Iron-sulfur cluster biosynthesis in Fusarium denticulatum

Class: Cofactor biosynthesis. Proteins placed by automatic annotation (unreviewed entries).

Other members. Genes: FDENT_13988 (A0A8H5SSF7)
